Spermidine biosynthesis in Komagataeibacter sucrofermentans

Class: Amine and polyamine biosynthesis. Proteins placed by automatic annotation (unreviewed entries).

Sub-pathway: spermidine from putrescine
Step 1 of 1: spermidine synthase (EC 2.5.1.16). Genes: speE (CFR77_09955, A0A318QU07)
  S-adenosyl 3-(methylsulfanyl)propylamine + putrescine = S-methyl-5'-thioadenosine + spermidine + H(+) [RHEA:12721]
